Protein modification > phosphorylation > CMGC protein kinase superfamily > CDK protein kinase families > protein kinase (CDKG)
Selaginella moellendorffii, MapMan bin assignment (PLAZA 5.0)

Identifier: 18.4.3.1.7
Parent bin: Protein modification > phosphorylation > CMGC protein kinase superfamily > CDK protein kinase families

Genes assigned to this bin (2):
- SMO356G0285
- SMO145G0249
